N(7)-methylguanine-tRNA biosynthesis in Mycobacterium conspicuum

Class: tRNA modification. Proteins placed by automatic annotation (unreviewed entries).

Member: tRNA (guanine(46)-N(7))-methyltransferase (EC 2.1.1.33). Genes: trmB (MCNS_57730, A0A1X1SYR2)
  guanosine(46) in tRNA + S-adenosyl-L-methionine = N(7)-methylguanosine(46) in tRNA + S-adenosyl-L-homocysteine [RHEA:42708]
